Organism: Raphanus raphanistrum
Source: PlantRegMap
Method: promoter scan with the factor's binding motif, no further support

Genes with the motif in their promoter (673):
RrC1001_p5, RrC10092_p1, RrC10100_p1, RrC10174_p1, RrC10210_p2, RrC10230_p1, RrC10242_p1, RrC10268_p2, RrC1026_p1, RrC102_p1, RrC102_p17, RrC1038_p7, RrC10402_p1, RrC10407_p1, RrC10450_p1, RrC10460_p1, RrC10584_p2, RrC10723_p1, RrC10732_p1, RrC10836_p1, RrC10847_p2, RrC10975_p1, RrC109_p8, RrC10_p9, RrC11014_p2,
RrC1105_p2, RrC11096_p1, RrC1110_p1, RrC11118_p3, RrC11120_p1, RrC11148_p3, RrC11216_p2, RrC11217_p1, RrC11228_p1, RrC11449_p2, RrC11471_p2, RrC1147_p2, RrC11488_p1, RrC1155_p5, RrC11593_p1, RrC11593_p2, RrC11593_p4, RrC115_p5, RrC11644_p2, RrC11791_p1, RrC11844_p1, RrC11894_p1, RrC1189_p1, RrC1196_p3, RrC11985_p2,
RrC11_p3, RrC1202_p1, RrC12073_p1, RrC1211_p2, RrC12467_p1, RrC12625_p1, RrC1264_p3, RrC1269_p3, RrC12721_p1, RrC1279_p1, RrC12875_p1, RrC12995_p1, RrC12_p3, RrC13028_p1, RrC13028_p2, RrC13058_p1, RrC13123_p1, RrC13150_p1, RrC13242_p2, RrC13258_p1, RrC1331_p4, RrC13338_p2, RrC1334_p2, RrC13371_p2, RrC1338_p2,
RrC1343_p3, RrC13467_p1, RrC134_p7, RrC134_p9, RrC13572_p1, RrC13608_p1, RrC1366_p5, RrC13696_p1, RrC136_p2, RrC13710_p1, RrC1372_p3, RrC13758_p1, RrC1377_p7, RrC1379_p1, RrC138_p1, RrC13934_p1, RrC13960_p1, RrC139_p11, RrC1408_p1, RrC140_p7, RrC14226_p1, RrC14226_p2, RrC1424_p2, RrC14256_p1, RrC14263_p1,
RrC142_p2, RrC14313_p1, RrC1431_p1, RrC14457_p1, RrC14544_p2, RrC14579_p2, RrC14668_p1, RrC14761_p2, RrC14863_p1, RrC14908_p1, RrC1494_p2, RrC1496_p1, RrC1499_p1, RrC1501_p4, RrC1505_p6, RrC1511_p1, RrC15227_p1, RrC15291_p1, RrC1531_p6, RrC15355_p1, RrC15373_p1, RrC153_p9, RrC1543_p3, RrC1543_p4, RrC1550_p1,
RrC15518_p1, RrC15565_p1, RrC15705_p1, RrC1577_p6, RrC1581_p4, RrC15824_p1, RrC15828_p1, RrC1594_p1, RrC15979_p1, RrC16034_p1, RrC16113_p1, RrC16117_p2, RrC1620_p5, RrC16239_p1, RrC1628_p3, RrC16361_p1, RrC1636_p3, RrC163_p5, RrC16404_p1, RrC164_p11, RrC16565_p2, RrC16590_p1, RrC166_p7, RrC166_p8, RrC1682_p5,
RrC1685_p1, RrC1688_p3, RrC16898_p1, RrC1690_p1, RrC1697_p6, RrC17004_p1, RrC1719_p4, RrC172_p4, RrC17347_p1, RrC1738_p5, RrC1742_p2, RrC17502_p1, RrC17534_p1, RrC17548_p1, RrC175_p6, RrC17723_p1, RrC1779_p1, RrC178_p2, RrC1794_p4, RrC1798_p4, RrC180_p7, RrC180_p9, RrC1818_p2, RrC1818_p3, RrC18232_p2,
RrC18260_p1, RrC18370_p1, RrC1839_p4, RrC18444_p1, RrC1844_p5, RrC18516_p2, RrC18751_p1, RrC1886_p7, RrC188_p10, RrC19004_p1, RrC1900_p4, RrC19176_p1, RrC1917_p4, RrC192_p9, RrC19324_p1, RrC1934_p5, RrC1946_p4, RrC1949_p1, RrC195_p7, RrC1962_p1, RrC1968_p4, RrC1969_p2, RrC19711_p1, RrC1975_p4, RrC1990_p2,
RrC1997_p1, RrC19994_p1, RrC199_p2, RrC2018_p1, RrC20397_p1, RrC2041_p3, RrC2041_p6, RrC2042_p2, RrC2047_p3, RrC20520_p2, RrC20545_p1, RrC2058_p3, RrC2065_p4, RrC209_p11, RrC20_p7, RrC2104_p3, RrC2104_p4, RrC2107_p1, RrC2108_p4, RrC2108_p5, RrC2118_p4, RrC21221_p1, RrC2135_p2, RrC21391_p2, RrC213_p3,
RrC21408_p1, RrC21521_p2, RrC21656_p1, RrC21753_p1, RrC217_p9, RrC2183_p3, RrC219_p1, RrC21_p1, RrC22041_p1, RrC2212_p2, RrC2225_p1, RrC2235_p2, RrC2254_p2, RrC2254_p6, RrC22655_p1, RrC2265_p1, RrC22816_p1, RrC22858_p1, RrC2292_p7, RrC229_p6, RrC2308_p3, RrC23151_p1, RrC2315_p5, RrC23370_p1, RrC23426_p1,
RrC23479_p1, RrC2353_p6, RrC2367_p3, RrC23680_p1, RrC23785_p2, RrC2394_p1, RrC2407_p2, RrC24281_p1, RrC2433_p2, RrC24406_p2, RrC24465_p1, RrC2453_p1, RrC2463_p2, RrC2471_p2, RrC24773_p1, RrC2481_p3, RrC248_p1, RrC2490_p3, RrC249_p7, RrC25025_p1, RrC251_p1, RrC2542_p2, RrC254_p4, RrC254_p5, RrC25548_p1,
RrC2566_p3, RrC257_p10, RrC25815_p1, RrC25887_p1, RrC261_p3, RrC26413_p1, RrC264_p6, RrC2668_p2, RrC2668_p3, RrC2674_p3, RrC2679_p2, RrC2695_p1, RrC2697_p4, RrC2697_p5, RrC2723_p4, RrC2726_p3, RrC2732_p3, RrC2734_p1, RrC2739_p2, RrC273_p1, RrC2745_p1, RrC274_p5, RrC2756_p2, RrC2782_p2, RrC279_p1,
RrC27_p2, RrC2818_p2, RrC282_p5, RrC2849_p2, RrC2894_p3, RrC2904_p1, RrC2936_p4, RrC2947_p1, RrC2951_p2, RrC295_p2, RrC296_p4, RrC2980_p1, RrC2_p6, RrC3015_p3, RrC301_p9, RrC3032_p3, RrC3061_p6, RrC30919_p1, RrC3091_p1, RrC30924_p1, RrC3100_p5, RrC31053_p1, RrC3108_p1, RrC31093_p1, RrC3136_p4,
RrC3141_p1, RrC3159_p4, RrC3178_p3, RrC31903_p1, RrC3218_p1, RrC3223_p3, RrC323_p5, RrC3251_p2, RrC32759_p1, RrC3312_p2, RrC3316_p2, RrC3316_p3, RrC3325_p1, RrC33449_p1, RrC3351_p4, RrC3355_p3, RrC336_p2, RrC336_p4, RrC3378_p4, RrC3380_p1, RrC3388_p2, RrC3398_p1, RrC34096_p1, RrC340_p10, RrC340_p9,
RrC3416_p2, RrC3443_p4, RrC3448_p1, RrC344_p2, RrC3465_p3, RrC3492_p2, RrC3515_p3, RrC357_p6, RrC357_p7, RrC3583_p1, RrC3605_p1, RrC3605_p2, RrC3605_p3, RrC3617_p3, RrC3693_p1, RrC369_p4, RrC37125_p1, RrC3721_p3, RrC3739_p1, RrC3743_p1, RrC3774_p2, RrC3775_p2, RrC377_p5, RrC3822_p2, RrC3833_p1,
RrC3855_p2, RrC3886_p3, RrC39065_p1, RrC3917_p4, RrC3944_p3, RrC3944_p5, RrC394_p3, RrC3962_p4, RrC3972_p2, RrC3984_p1, RrC3993_p1, RrC3_p7, RrC4001_p2, RrC4017_p1, RrC4018_p2, RrC401_p7, RrC4046_p2, RrC4060_p1, RrC4087_p1, RrC4096_p4, RrC4097_p3, RrC411_p2, RrC4138_p3, RrC4155_p2, RrC4162_p1,
RrC4164_p3, RrC4173_p1, RrC4195_p2, RrC41_p8, RrC425_p1, RrC4270_p6, RrC427_p1, RrC4302_p3, RrC431_p4, RrC432_p3, RrC4341_p2, RrC4384_p2, RrC4393_p3, RrC43_p14, RrC4403_p2, RrC4410_p1, RrC4419_p2, RrC4423_p2, RrC4433_p1, RrC443_p3, RrC445_p4, RrC4467_p2, RrC4474_p2, RrC4474_p3, RrC448_p9,
RrC45014_p1, RrC452_p6, RrC4567_p2, RrC458_p3, RrC4650_p2, RrC46_p6, RrC4814_p1, RrC483_p1, RrC4849_p1, RrC4853_p3, RrC4863_p4, RrC4886_p2, RrC48_p11, RrC492_p10, RrC492_p9, RrC4947_p1, RrC4948_p2, RrC49565_p1, RrC4958_p4, RrC4963_p2, RrC497_p6, RrC4986_p3, RrC5013_p3, RrC5014_p1, RrC502_p2,
RrC504_p2, RrC5052_p2, RrC5080_p3, RrC5085_p2, RrC50_p4, RrC5128_p2, RrC5132_p4, RrC5146_p1, RrC5173_p1, RrC5189_p2, RrC5220_p1, RrC527_p6, RrC52_p7, RrC5308_p2, RrC5310_p2, RrC5311_p2, RrC5319_p1, RrC5332_p1, RrC533_p7, RrC533_p8, RrC535_p5, RrC5360_p1, RrC5375_p1, RrC5377_p1, RrC5386_p1,
RrC539_p9, RrC53_p4, RrC5412_p2, RrC5416_p2, RrC5426_p1, RrC5440_p2, RrC5462_p2, RrC547_p4, RrC547_p5, RrC5496_p1, RrC54_p5, RrC5539_p2, RrC5550_p1, RrC5550_p3, RrC5595_p1, RrC561_p4, RrC5634_p2, RrC5634_p3, RrC5692_p2, RrC56_p5, RrC5707_p1, RrC5722_p1, RrC5740_p3, RrC574_p3, RrC5751_p2,
RrC5752_p3, RrC5767_p1, RrC5769_p1, RrC576_p5, RrC5777_p2, RrC578_p2, RrC5791_p3, RrC5793_p2, RrC5822_p1, RrC5857_p2, RrC5870_p1, RrC5889_p2, RrC5892_p1, RrC5892_p4, RrC5899_p3, RrC5904_p2, RrC5911_p1, RrC5916_p3, RrC597_p4, RrC599_p4, RrC6011_p3, RrC6015_p1, RrC601_p2, RrC6044_p1, RrC606_p10,
RrC6071_p2, RrC6114_p4, RrC6137_p2, RrC6139_p3, RrC628_p8, RrC6361_p1, RrC6378_p2, RrC638_p5, RrC6408_p3, RrC640_p3, RrC6520_p1, RrC6565_p1, RrC6582_p2, RrC6585_p1, RrC6604_p2, RrC6630_p3, RrC664_p1, RrC6659_p1, RrC6679_p1, RrC6715_p1, RrC6721_p2, RrC6729_p1, RrC6758_p1, RrC676_p1, RrC6802_p1,
RrC680_p6, RrC6830_p1, RrC6852_p1, RrC693_p6, RrC6968_p1, RrC6993_p1, RrC705_p3, RrC7060_p2, RrC707_p1, RrC7096_p3, RrC7114_p1, RrC7130_p1, RrC7130_p2, RrC7162_p1, RrC7187_p3, RrC7189_p3, RrC718_p3, RrC71_p5, RrC720_p6, RrC7264_p1, RrC727_p7, RrC72_p1, RrC72_p10, RrC72_p9, RrC7308_p1,
RrC7329_p1, RrC732_p1, RrC7372_p1, RrC73_p1, RrC7404_p1, RrC7443_p2, RrC7452_p1, RrC7478_p2, RrC7499_p1, RrC751_p1, RrC7608_p2, RrC7608_p3, RrC7689_p1, RrC7764_p1, RrC7764_p2, RrC7780_p4, RrC781_p6, RrC781_p7, RrC789_p2, RrC789_p3, RrC789_p8, RrC7956_p2, RrC7958_p1, RrC7974_p1, RrC7992_p2,
RrC800_p3, RrC800_p4, RrC801_p6, RrC8057_p1, RrC807_p8, RrC8109_p2, RrC812_p2, RrC8160_p1, RrC820_p3, RrC8216_p1, RrC8233_p1, RrC823_p2, RrC827_p1, RrC8309_p1, RrC8332_p2, RrC835_p4, RrC842_p6, RrC844_p2, RrC849_p6, RrC8548_p1, RrC856_p5, RrC861_p7, RrC863_p1, RrC866_p1, RrC8737_p1,
RrC873_p6, RrC8756_p3, RrC875_p7, RrC8796_p1, RrC8814_p2, RrC881_p1, RrC8824_p2, RrC8874_p1, RrC8915_p2, RrC8926_p1, RrC8928_p3, RrC896_p2, RrC9020_p1, RrC9081_p2, RrC9125_p1, RrC913_p3, RrC914_p2, RrC9158_p1, RrC9172_p1, RrC918_p7, RrC9191_p2, RrC921_p3, RrC9309_p1, RrC932_p1, RrC9373_p2,
RrC937_p10, RrC937_p2, RrC937_p9, RrC9402_p2, RrC949_p3, RrC9537_p1, RrC9572_p3, RrC9585_p1, RrC9610_p1, RrC9627_p1, RrC967_p2, RrC967_p3, RrC969_p8, RrC969_p9, RrC97_p1, RrC980_p4, RrC980_p5, RrC981_p1, RrC9828_p1, RrC9897_p1, RrC9925_p1, RrC9931_p1, RrC994_p3

Regulon: RrC126_p8 targets
